Protein homeostasis > protein quality control > smallHsp holdase chaperone activities > class-C-I protein
Ceratophyllum demersum, MapMan bin assignment (PLAZA 5.0)

Identifier: 19.1.8.1
Parent bin: Protein homeostasis > protein quality control > smallHsp holdase chaperone activities

Genes assigned to this bin (5):
- CDE02G0167
- CDE02G2472
- CDE02G2601
- CDE04G2460
- CDE07G0348
